One subsystem of 2315729.3 (emmamglass/ProbioticsAndWomensHealth), a genome-scale metabolic model of Paenibacillus ottowii: 7 reactions and 14 genes.
The model file names no subsystems; reactions are grouped by the subsystem or pathway that their identifiers have in BiGG, VMH, KEGG or MetaCyc, so a group may be only a fragment of its pathway.
The model names genes by KEGG entries, such as gsu:GSU1313. These are probably homologs, not this organism's own genes.

reaction | equation | compartment | EC | gene rule | PMID
4-Carboxymuconolactone carboxy-lyase | 4-Carboxymuconolactone + H+ => CO2 + 3-oxoadipate-enol-lactone | cytosol | 4.1.1.44 | gsu:GSU1313 or btt:HD73_2099 or ppol:X809_08815 or adn:Alide_4177 | -
4-Carboxymethylbut-3-en-4-olide enol-lactonohydrolase | 3-oxoadipate-enol-lactone + H2O <=> 3-Oxoadipate + H+ | cytosol | 3.1.1.24 | nsp:BMF81_04601 or mamo:A6B35_32460 or ppq:PPSQR21_042790 or tcb:TCARB_1055 or hhy:Halhy_5648 or hhi:HAH_1273 | -
3-hydroxybenzoate,NADH:oxygen oxidoreductase (6-hydroxylating) | 3-Hydroxybenzoate + NADH + O2 + H+ => Gentisate + H2O + NAD | cytosol | 1.14.13.24 | pud:G9Q38_03205 | -
(S)-3-Hydroxybutanoyl-CoA:NADP+ oxidoreductase | NADPH + H+ + Acetoacetyl-CoA <=> (S)-3-Hydroxybutyryl-CoA + NADP | cytosol | 1.1.1.157 | ppm:PPSC2_14380 | -
2-Hydroxy-4-oxobutane-1,2,4-tricarboxylate 2,3-hydro-lyase | 4-Carboxy-4-hydroxy-2-oxoadipate <=> 4-Oxalomesaconate + H2O | cytosol | 4.2.1.83 | pnp:IJ22_07370 | -
Catechol:oxygen 2,3-oxidoreductase(decyclizing) | Catechol + O2 => 2-Hydroxymuconic semialdehyde + H+ | cytosol | 1.13.11.2 | ppm:PPSC2_13095 | -
2,3-dihydroxybenzenesulfonate 2,3-dioxygenase | 3-Sulfocatechol + H2O + O2 => 2-Hydroxymuconate + 2 H+ + Sulfite | cytosol | 1.13.11.2 | ppm:PPSC2_13095 | -

Subsystem: Benzoate degradation